Alpha-ribazole biosynthesis in Paenimyroides viscosum

Class: Nucleoside biosynthesis. Proteins placed by automatic annotation (unreviewed entries).

Sub-pathway: alpha-ribazole from 5,6-dimethylbenzimidazole
Step 1 of 2: nicotinate-nucleotide--dimethylbenzimidazole phosphoribosyltransferase (EC 2.4.2.21). Genes: cobT (EG242_11885, A0A3P1ASQ6)
  5,6-dimethylbenzimidazole + nicotinate beta-D-ribonucleotide = alpha-ribazole 5'-phosphate + nicotinate + H(+) [RHEA:11196]
